A KEGG organism pathway
Organism: Methanobacterium paludis (Prokaryotes > Archaea > Methanobacteriota > Methanobacterium)
Derived from the reference map by orthology, which does not show that the pathway is active here.

[Reactions]
- Acetyl-CoA => Acetoacetyl-CoA. 2 Acetyl-CoA <=> CoA + Acetoacetyl-CoA (R00238, EC 2.3.1.9). Catalysed by acetyl-CoA C-acetyltransferase: MSWAN_0895.
- 2-Phosphoglycolate => Glycolate. 2-Phosphoglycolate + H2O <=> Glycolate + Orthophosphate (R01334, EC 3.1.3.18). Catalysed by phosphoglycolate phosphatase: MSWAN_0383.
- Glyoxylate + L-Glutamate => 2-Oxoglutarate + Glycine. Glycine + 2-Oxoglutarate <=> Glyoxylate + L-Glutamate (R00372, EC 2.6.1.-). Catalysed by 2-aminoadipate transaminase: MSWAN_1537.
- Glyoxylate => Glycine. L-Alanine + Glyoxylate <=> Pyruvate + Glycine (R00369, EC 2.6.1.-). Catalysed by 2-aminoadipate transaminase: MSWAN_1537.
- Glycine => L-Serine. 5,10-Methylenetetrahydrofolate + Glycine + H2O <=> Tetrahydrofolate + L-Serine (R00945, EC 2.1.2.1). Catalysed by glycine hydroxymethyltransferase: MSWAN_2322.
- Glycine => Ammonia. Glycine + Tetrahydrofolate + NAD+ <=> 5,10-Methylenetetrahydrofolate + Ammonia + CO2 + NADH + H+ (R01221, EC 1.4.1.27). Catalysed by dihydrolipoyl dehydrogenase: MSWAN_0587.
- (S)-Malate <=> Oxaloacetate. (S)-Malate + NAD+ <=> Oxaloacetate + NADH + H+ (R00342, EC 1.1.1.37). Catalysed by malate dehydrogenase: MSWAN_1786.
- L-Glutamate => L-Glutamine. ATP + L-Glutamate + Ammonia <=> ADP + Orthophosphate + L-Glutamine (R00253, EC 6.3.1.2). Catalysed by glutamine synthetase: MSWAN_0155.
- Acetate => Acetyl-CoA. ATP + Acetate + CoA <=> AMP + Diphosphate + Acetyl-CoA (R00235, EC 6.2.1.1). Catalysed by acetyl-CoA synthetase: MSWAN_0186, MSWAN_0738, MSWAN_1837.

[Compounds on the reference map, across all species]
Oxygen; CO2; Ammonia; Pyruvate; Acetyl-CoA; L-Glutamate; 2-Oxoglutarate; Hydrogen peroxide; Acetate; Oxaloacetate; Glycine; Succinate; Glyoxylate; Formate; L-Glutamine; L-Serine; Succinyl-CoA; Propanoyl-CoA; Glycerone phosphate; Butanoyl-CoA; (S)-Malate; Citrate; Glycolate; Hydroxypyruvate; 3-Phospho-D-glycerate; Oxalate; D-Glycerate; Glycolaldehyde; Isocitrate; Oxalyl-CoA; Acetoacetyl-CoA; cis-Aconitate; meso-Tartaric acid; 2-Phospho-D-glycerate; (S)-Methylmalonyl-CoA; Formyl-CoA; Crotonoyl-CoA; Pentanoyl-CoA; (R,R)-Tartaric acid; Dihydroxyfumarate; 2-Phosphoglycolate; 4-Hydroxy-2-oxoglutarate; 2-Hydroxy-3-oxopropanoate; D-Ribulose 1,5-bisphosphate; (R)-Methylmalonyl-CoA; Ethylene glycol; Mesaconate; 3-Ethylmalate; 3-Oxalomalate; 3-Propylmalate; Formyl phosphate; 2-Hydroxy-3-oxoadipate; 2-Hydroxy-3-oxosuccinate; trans-2,3-Epoxysuccinate; (R)-3-Hydroxybutanoyl-CoA; L-threo-3-Methylaspartate; L-Malyl-CoA; L-erythro-3-Methylmalyl-CoA; 2-Methylfumaryl-CoA; N-Formylderivatives; (2S)-Ethylmalonyl-CoA; (2S)-Methylsuccinyl-CoA; (2R)-Ethylmalonyl-CoA; D-Ribulose 1-phosphate

The pathway described above: Glyoxylate and dicarboxylate metabolism - Methanobacterium paludis
KEGG pathway mew00630
Class: Metabolism > Carbohydrate metabolism

[Related pathways]
- Glycolysis / Gluconeogenesis; Citrate cycle (TCA cycle); Pentose phosphate pathway; Fatty acid degradation; Purine metabolism; Alanine, aspartate and glutamate metabolism; Glycine, serine and threonine metabolism; Pyruvate metabolism; Carbon fixation by Calvin cycle; Vitamin B6 metabolism; Nitrogen metabolism
